Trehalose biosynthesis in Rhodococcus spongiicola

Class: Glycan biosynthesis. Proteins placed by automatic annotation (unreviewed entries).

Other members. Genes: treZ (EF834_17130, A0A3S3CLN4)
